Pathway: Inflammatory bowel disease - Phyllostomus discolor (pale spear-nosed bat)
KEGG pathway pdic05321
Organism: Phyllostomus discolor (pale spear-nosed bat) (Eukaryotes > Animals > Mammals > Chiroptera)
The steps and any description are KEGG's general ones. This genome's genes are matched to them by orthology.
Class: Human Diseases > Immune disease

Inflammatory bowel disease (IBD), which includes Crohn disease (CD) and ulcerative colitis (UC), is characterized by chronic inflammation of the gastrointestinal tract due to environmental and genetic factors, infectious microbes, and the dysregulated immune system. Although many environmental factors (for example, geographic locations, smoking, etc.) affect the development of IBD, the most crucial might be the luminal (external) environment of the epithelial cells. There are pathogens that are found in increasing frequency in IBD. The microbial components such as flagellin, peptidoglycan, and lipopolysaccharide are recognized by receptors such as toll-like receptors (TLRs) and nucleotide-binding oligomerization domain (NOD) proteins, and also by antigen-presenting cells (APCs) in genetically susceptible host. The TLR recognition triggers the activation of NF-kappaB, leading to an inflammatory response. APC-expressed gene NOD2 has been associated with Crohn disease. In case of mutations of NOD2, negative regulation of IL-12 production is reduced with the stimulation of muramyl dipeptide (MDP), leading to CD. In addition, the APC mediates the differentiation of naive T cells into effector T cells (Th1, Th17, Th2) and natural killer T (NKT) cells. Th1 and Th17 cells produce high levels of IFN-gamma and IL-17, -22, respectively, both of which promote CD. In contrast, Th2 cells produce IL-4, -5, -10, which together with IL-13 from NKT induce UC.

Interactions and regulation (reference wiring, genes placed by orthology):
* TLR5 activates NFKB1/RELA.
* NFKB1/RELA induces expression of TNF.
* TLR2 activates NFKB1/RELA.
* TLR4 activates NFKB1/RELA.
* IFNG activates IFNGR1/IFNGR2.
* IFNGR1/IFNGR2 activates STAT1.
* STAT1 induces expression of TBX21.
* TBX21 inhibits and induces expression of IL4 and IL5.
* TBX21 induces expression of IL12RB2.
* IL12RB2 activates STAT4.
* IL12RB2 indirectly induces expression of IL18R1/IL18RAP.
* STAT4 induces expression of IL2.
* IL18R1/IL18RAP indirectly activates JUN and NFKB1/RELA.
* JUN induces expression of IFNG.
* NFKB1/RELA induces expression of IFNG.
* IL18 activates IL18R1/IL18RAP.
* NFKB1/RELA induces expression of IL12A/IL12B.
* IL12A/IL12B activates IL12RB2 and IL12RB1.
* IL12RB1 activates STAT4.
* IL12RB1 indirectly induces expression of IL18R1/IL18RAP.
* TGFB1/TGFB2/TGFB3 indirectly activates SMAD2/SMAD3.
* IL6 indirectly activates STAT3.
* STAT3 induces expression of IL21.
* IL21 activates IL21R.
* IL21R activates STAT3.
* STAT3 indirectly activates IL23R.
* IL23R activates STAT3.
* STAT3 induces expression of RORC and RORA.
* RORA induces expression of IL17A/IL17F and IL22.
* RORC induces expression of IL17A/IL17F and IL22.
* FOXP3 inhibits RORC.
* IL23A activates IL23R and IL12RB1.
* IL12RB1 activates STAT3.
* IL4 activates IL4R/114512581 [IL4R] and IL2RG.
* IL2RG activates STAT6.
* STAT6 induces expression of GATA3 and IL10.
* GATA3 indirectly induces expression of IL4.
* GATA3 induces expression of IL5 and IL13.
* GATA3 indirectly inhibits IFNG.
* IL4R/114512581 [IL4R] activates STAT6.
* MAF induces expression of IL4.
* NFATC1 induces expression of IL4.
* TGFB1/TGFB2/TGFB3 indirectly activates FOXP3.

Genes:
* NFKB1 (114492465): nuclear factor NF-kappa-B p105 subunit isoform X3 [K02580]
* TNF (114495334): tumor necrosis factor isoform X1 [K03156]
* IL1A (114499978): interleukin-1 alpha [K04383]
* NFATC1 (114506388): LOW QUALITY PROTEIN: nuclear factor of activated T-cells, cytoplasmic 1 [K04446]
* JUN (114496428): transcription factor AP-1 [K04448]
* SMAD2 (114506330): LOW QUALITY PROTEIN: mothers against decapentaplegic homolog 2 [K04500]
* IL1B (114500536): interleukin-1 beta isoform X2 [K04519]
* IFNG (114514094): interferon gamma [K04687]
* STAT3 (114502756): signal transducer and activator of transcription 3 isoform X1 [K04692]
* RELA (114499888): transcription factor p65 [K04735]
* IL12RB1 (114503736): interleukin-12 receptor subunit beta-1 [K05063]
* IL12RB2 (114496738): interleukin-12 receptor subunit beta-2 [K05064]
* IL23R (114498060): interleukin-23 receptor [K05065]
* IL2RG (114504996): cytokine receptor common subunit gamma isoform X2 [K05070]
* 114512581: interleukin 4 receptor [K05071]
* IL4R (114512758): interleukin-4 receptor subunit alpha isoform X1 [K05071]
* IL21R (114506477): interleukin-21 receptor [K05075]
* IFNGR1 (114495155): interferon gamma receptor 1 [K05132]
* IFNGR2 (118498608): interferon gamma receptor 2 [K05133]
* IL18R1 (114499754): interleukin-18 receptor 1 isoform X1 [K05173]
* IL18RAP (114499990): interleukin 18 receptor accessory protein [K05174]
* IL6 (114508090): interleukin-6 isoform X1 [K05405]
* IL12A (114491057): interleukin-12 subunit alpha [K05406]
* IL12B (114510060): interleukin-12 subunit beta [K05425]
* IL23A (114513716): interleukin-23 subunit alpha [K05426]
* IL5 (114510343): LOW QUALITY PROTEIN: interleukin-5 [K05428]
* IL2 (114502552): interleukin-2 [K05429]
* IL4 (114510341): interleukin-4 [K05430]
* IL21 (114502310): interleukin-21 [K05434]
* IL13 (114510342): interleukin-13 [K05435]
* IL10 (114511966): interleukin-10 [K05443]
* IL22 (114512617): interleukin-22 [K05445]
* IL18 (114500941): interleukin-18 [K05482]
* IL17A (114493914): interleukin-17A [K05489]
* IL17F (114494991): interleukin-17F [K05494]
* 114493969: DLA class II histocompatibility antigen, DR-1 beta chain-like [K06752]
* 114493970: HLA class II histocompatibility antigen, DR alpha chain-like [K06752]
* 114494279: DLA class II histocompatibility antigen, DR-1 beta chain-like isoform X2 [K06752]
* 114494593: HLA class II histocompatibility antigen, DM beta chain isoform X2 [K06752]
* 114494745: SLA class II histocompatibility antigen, DQ haplotype D beta chain-like isoform X1 [K06752]
* 114494922: LOW QUALITY PROTEIN: HLA class II histocompatibility antigen, DO beta chain-like [K06752]
* 114494923: LOW QUALITY PROTEIN: HLA class II histocompatibility antigen, DP beta 1 chain-like [K06752]
* 114495405: HLA class II histocompatibility antigen, DQ alpha 2 chain-like [K06752]
* 114495557: HLA class II histocompatibility antigen, DR alpha chain-like [K06752]
* 114495689: HLA class II histocompatibility antigen, DM alpha chain isoform X1 [K06752]
* RORA (114493454): nuclear receptor ROR-alpha isoform X3 [K08532]
* RORC (114488969): nuclear receptor ROR-gamma [K08534]
* MAF (114488080): transcription factor Maf isoform X1 [K09035]
* TLR2 (114503036): toll-like receptor 2 [K10159]
* TLR4 (114510836): toll-like receptor 4 isoform X2 [K10160]
* FOXP3 (114505049): forkhead box protein P3 isoform X4 [K10163]
* NOD2 (114488239): nucleotide-binding oligomerization domain-containing protein 2 [K10165]
* TBX21 (114503144): T-box transcription factor TBX21 [K10166]
* TLR5 (114512329): toll-like receptor 5 isoform X1 [K10168]
* STAT1 (114494120): signal transducer and activator of transcription 1-alpha/beta isoform X1 [K11220]
* STAT4 (114494417): signal transducer and activator of transcription 4 [K11222]
* STAT6 (114512701): signal transducer and activator of transcription 6 isoform X3 [K11225]
* TGFB1 (114510965): transforming growth factor beta-1 proprotein [K13375]
* TGFB2 (114512425): transforming growth factor beta-2 proprotein isoform X1 [K13376]
* TGFB3 (114492736): transforming growth factor beta-3 proprotein [K13377]
* GATA3 (114492301): trans-acting T-cell-specific transcription factor GATA-3 isoform X1 [K17895]
* SMAD3 (114491384): mothers against decapentaplegic homolog 3 [K23605]
